CMP-legionaminate biosynthesis I in Corynebacterium pseudopelargi
Subsystem of Corynebacterium-Pseudopelargi (paromita98/RECONSTRUCTION-OF-GENOME-SCALE-METABOLIC-MODEL), a genome-scale metabolic model of Corynebacterium pseudopelargi. It holds 3 reactions and 2 genes.

1. L-glutamine:D-fructose-6-phosphate isomerase (deaminating) (rxn00555_c0), EC 2.6.1.16, 5.3.1.19
   L-Glutamine + D-fructose-6-phosphate <=> L-Glutamate + D-Glucosamine phosphate  (cytosol)
   Genes: NZ_CP033898_1_690604_692472

2. L-glutamine:D-fructose-6-phosphate isomerase (deaminating) (rxn15064_c0), EC 2.6.1.16, 5.3.1.19
   L-Glutamine + 6-O-phosphonato-beta-D-fructofuranose <=> L-Glutamate + D-Glucosamine phosphate  (cytosol)
   Genes: NZ_CP033898_1_690604_692472

3. D-Glucosamine 1-phosphate 1,6-phosphomutase (rxn01485_c0), EC 5.4.2.10
   D-Glucosamine1-phosphate <=> D-Glucosamine phosphate  (cytosol)
   Genes: NZ_CP033898_1_1936657_1935323